AMP biosynthesis via de novo pathway in Selenomonas sputigena ATCC 35185

Class: Purine metabolism. Proteins placed by automatic annotation (unreviewed entries).

Sub-pathway: AMP from IMP
Step 1 of 2: adenylosuccinate synthase (EC 6.3.4.4). Genes: purA (Selsp_2250, C9LUY1)
  IMP + L-aspartate + GTP = N(6)-(1,2-dicarboxyethyl)-AMP + GDP + phosphate + 2 H(+) [RHEA:15753]
Step 2 of 2: adenylosuccinate lyase (EC 4.3.2.2). Genes: Selsp_2249 (C9LUY0)
  (2S)-2-[5-amino-1-(5-phospho-beta-D-ribosyl)imidazole-4-carboxamido]succinate = 5-amino-1-(5-phospho-beta-D-ribosyl)imidazole-4-carboxamide + fumarate [RHEA:23920]
  N(6)-(1,2-dicarboxyethyl)-AMP = fumarate + AMP [RHEA:16853]
